Gut microbiome atlas model msp_1626: Fatty acid biosynthesis
Organism: unclassified Oscillospiraceae (metagenomic species pangenome msp_1626)
10 reactions.
The model file names no subsystems; reactions are grouped by the subsystem or pathway that their identifiers have in BiGG, VMH, KEGG or MetaCyc, so a group may be only a fragment of its pathway.

1. Acetyl-CoA:carbon-dioxide ligase (ADP-forming) (rxn00533), EC 6.4.1.2
   ATP + Acetyl-CoA + H2CO3 <=> ADP + Phosphate + H+ + Malonyl-CoA  (cytosol)

2. Palmitate:CoA ligase (AMP-forming) (rxn00947), EC 6.2.1.3
   ATP + CoA + H+ + Palmitate => PPi + AMP + Palmitoyl-CoA  (cytosol)

3. (3R)-3-Hydroxypalmitoyl-[acyl-carrier-protein]:NADP+ oxidoreductase (rxn05336), EC 1.1.1.100, 2.3.1.85, 2.3.1.86
   NADPH + H+ + 3-oxohexadecanoyl-acp => NADP + R-3-hydroxypalmitoyl-acyl-carrierprotein-  (cytosol)

4. (3R)-3-Hydroxyhexanoyl-[acyl-carrier-protein]:NADP+ oxidoreductase (rxn05337), EC 1.1.1.100, 2.3.1.85, 2.3.1.86
   NADPH + H+ + 3-Oxohexanoyl-[acp] => NADP + D-3-Hydroxyhexanoyl-[acp]  (cytosol)

5. (3R)-3-Hydroxydecanoyl-[acyl-carrier-protein]:NADP+ oxidoreductase (rxn05338), EC 1.1.1.100, 2.3.1.85, 2.3.1.86
   NADPH + H+ + 3-oxodecanoyl-acp => NADP + (R)-3-Hydroxydecanoyl-[acyl-carrier protein]  (cytosol)

6. (3R)-3-Hydroxybutanoyl-[acyl-carrier protein]:NADP+ oxidoreductase (rxn05339), EC 1.1.1.100, 2.3.1.85, 2.3.1.86
   NADP + (R)-3-Hydroxybutanoyl-[acyl-carrier protein] <=> NADPH + H+ + Acetoacetyl-ACP  (cytosol)

7. (3R)-3-Hydroxydodecanoyl-[acyl-carrier-protein]:NADP+ oxidoreductase (rxn05340), EC 1.1.1.100, 2.3.1.85, 2.3.1.86
   NADPH + H+ + 3-oxododecanoyl-acp => NADP + D-3-Hydroxydodecanoyl-[acp]  (cytosol)

8. (3R)-3-Hydroxyoctanoyl-[acyl-carrier-protein]:NADP+ oxidoreductase (rxn05341), EC 1.1.1.100, 2.3.1.85, 2.3.1.86
   NADPH + H+ + 3-oxooctanoyl-acp => NADP + (R)-3-Hydroxyoctanoyl-[acyl-carrier protein]  (cytosol)

9. (3R)-3-Hydroxytetradecanoyl-[acyl-carrier-protein]:NADP+ (rxn05342), EC 1.1.1.100, 2.3.1.85, 2.3.1.86
   NADPH + H+ + 3-oxotetradecanoyl-acp => NADP + HMA  (cytosol)

10. 3oxoacyl-acp reductase (c18:0) (rxn07577), EC 1.1.1.100
   NADPH + H+ + 3-Oxostearoyl-[acp] => NADP + 3-Hydroxystearoyl-[acp]  (cytosol)